Pyruvate oxidation in Oceanisphaera profunda SM1222

Genome GCF_002157895.1 (Gammaproteobacteria); 4 of 10 orthologous groups present.

- AcoB, Pyruvate/2-oxoglutarate/acetoin dehydrogenase complex, dehydrogenase (E1) component, beta subunit (COG0022; EC 1.2.4.1): CBP31_RS03905 (WP_087034962.1, 325 aa)
- AceF, Pyruvate/2-oxoglutarate dehydrogenase complex, dihydrolipoamide acyltransferase (E2) component (COG0508; EC 2.3.1.12): CBP31_RS02000 (WP_087034635.1, 408 aa), CBP31_RS03900 (WP_087034961.1, 431 aa), CBP31_RS04795 (WP_087035114.1, 631 aa)
- AcoA, TPP-dependent pyruvate or acetoin dehydrogenase subunit alpha (COG1071; EC 1.2.4.1): CBP31_RS03910 (WP_087034963.1, 394 aa)
- AceE, Pyruvate dehydrogenase complex, dehydrogenase (E1) component (COG2609; EC 1.2.4.1): CBP31_RS04800 (WP_087035115.1, 886 aa)
Not found in this genome: PorA (COG0674), PorB (COG1013), PorG (COG1014), PorD (COG1144), PflD (COG1882), PDC1 (COG3961)
